Organism: Sphingobium chlorophenolicum L-1. Proteins placed by automatic annotation (unreviewed entries).

Other members. Genes: Sphch_1720 (F6F0H0)

Pathway: nitrate reduction (assimilation) (nitrogen metabolism) in Sphingobium chlorophenolicum L-1.
